Organism: Glycine max
Source: MapMan bin assignment (MapMan store resource 533)

Oxidoreductase (2):
glyma.01g161400, LOC100817843

Isomerase (2):
- LOC100305711 (putative disulfide-isomerase LQY1)
- LOC100815666 (protein disulfide-isomerase LQY1, chloroplastic)

Isomerase (2):
- glyma.02g132900
- LOC100819362 (uncharacterized LOC100819362)

MapMan bin: Protein modification > cysteine disulfide formation > chloroplast
Identifier: 18.12.2
Parent bin: Protein modification > cysteine disulfide formation
Child terms with annotated genes: Protein modification > cysteine disulfide formation > chloroplast > thiol-disulfide oxidoreductase (LTO1) (2); Protein modification > cysteine disulfide formation > chloroplast > protein disulfide isomerase (LQY1) (2); Protein modification > cysteine disulfide formation > chloroplast > protein disulfide isomerase (SCO2/CYO1) (2)
